Sulfur relay system - Anaplasma ovis
KEGG pathway aoh04122
Organism: Anaplasma ovis (Prokaryotes > Bacteria > Alphaproteobacteria > Anaplasma)
Derived from the reference map by orthology, which does not show that the pathway is active here.
Class: Genetic Information Processing > Folding, sorting and degradation

Ubiquitin and ubiquitin-like proteins (Ubls) are signalling messengers that control many cellular functions, such as cell proliferation, apoptosis, and DNA repair. It is suggested that Ub-protein modification evolved from prokaryotic sulfurtransfer systems. Molybdenum cofactor (Moco) and thiamin are sulfur-containing cofactors whose biosynthesis includes a key sulfur transfer step that uses unique sulfur carrier proteins, MoaD and ThiS. Ubiquitin, MoaD, and ThiS are all structurally related proteins whose C-termini are activated through adenylation by homologous E1-like enzymes. s2T biosynthesis may share similar chemistry with Moco and thiamin synthesis. In Saccharomyces cerevisiae, Urm1 and Uba4 function as part of a ubl protein conjugation system, though they have sequence homology to bacterial sulfur-transfer enzymes and the ability to function in sulfur transfer.

Genes:
* AOV_02335: IscS subfamily cysteine desulfurase [K04487; EC 2.8.1.7]
* AOV_02340: cysteine desulfurase [K04487; EC 2.8.1.7]
* AOV_01095: tRNA 2-thiouridine(34) synthase MnmA [K00566; EC 2.8.1.13]
* AOV_03950: thiamine biosynthesis protein ThiS [K03154]
